Carbohydrate-active enzymes of one genome, by CAZy family (locus or protein name [GenBank protein]).
Glycoside Hydrolases (GH) in 65 proteins; GlycosylTransferases (GT) in 33 proteins; Polysaccharide Lyases (PL) in 5 proteins; Carbohydrate Esterases (CE) in 3 proteins; Auxiliary Activitys (AA) in 2 proteins; Carbohydrate-Binding Modules (CBM) in 22 proteins

GH1 (2): AL538_18820 [AMF99775.1]; AL538_20635 [AMG00112.1]
GH2 (2): AL538_05915 (EbgA) [AMF97317.1]; AL538_21700 [AMG00307.1]
GH3 (1): AL538_12050 [AMF98398.1]
GH4 (2): AL538_05185 [AMF97180.1]; AL538_07190 [AMF97533.1]
GH9 (1): AL538_06325 [AMF97395.1]
GH13 (9): AL538_13015 [AMF98577.1]; AL538_18315 [AMF99682.1]; AL538_19950 [AMF99993.1]; AL538_20175 [AMG00035.1]; AL538_19945 [AMF99992.1]; AL538_09720 [AMF97961.1]; AL538_18130 [AMF99646.1]; AL538_26505 [AMG01210.1]; AL538_24695 [AMG00871.1]
GH18 (1): AL538_26130 [AMG01138.1]
GH18+CBM5 (1): AL538_18870 [AMF99784.1]
GH18+CBM73 (1): AL538_24805 [AMG01445.1]
GH19+CBM5 (1): AL538_12460 [AMF98471.1]
GH20 (3): AL538_06335 [AMF97397.1]; AL538_26610 [AMG01230.1]; AL538_13335 [AMF98617.1]
GH23 (7): AL538_12080 [AMF98404.1]; AL538_22185 [AMG00399.1]; AL538_21010 [AMG01406.1]; AL538_05850 [AMF97306.1]; AL538_12105 [AMF98409.1]; AL538_07060 [AMF97527.1]; AL538_12775 [AMF98529.1]
GH23+CBM50+CBM50+CBM50 (1): AL538_05365 [AMF97216.1]
GH32 (1): AL538_15335 [AMF98993.1]
GH36 (3): AL538_05905 [AMF97315.1]; AL538_15920 [AMF99101.1]; AL538_16220 [AMF99158.1]
GH38 (1): AL538_26380 [AMG01185.1]
GH63 (1): AL538_18635 [AMF99741.1]
GH73 (1): AL538_13475 [AUW38299.1]
GH77 (1): AL538_18330 [AMF99685.1]
GH88 (1): AL538_19665 [AMF99937.1]
GH92 (5): AL538_17770 [AMF99577.1]; AL538_17780 [AMF99579.1]; AL538_17775 [AMF99578.1]; AL538_17760 [AMF99575.1]; AL538_17765 [AMF99576.1]
GH94 (1): AL538_06340 [AMF97398.1]
GH102 (1): AL538_05750 [AMF97289.1]
GH103 (1): AL538_13895 [AMF98726.1]
GH108 (1): AL538_27185 [AMG01338.1]
GH133 (1): AL538_19935 [AMF99990.1]
GHnc (7): AL538_25390 [AMG01449.2]; AL538_00720 [AMF96350.1]; AL538_14135 [AMF98771.1]; AL538_06580 [AMF97444.1]; AL538_04220 [AMF96998.1]; AL538_13060 [AMF98586.1]; AL538_03875 [AMF96932.1]
GT1 (1): AL538_11255 [AMF98247.1]
GT2 (10): AL538_10565 [AMF98112.1]; AL538_10610 [AMF98121.1]; AL538_10560 [AMF98111.1]; AL538_16170 [AMF99148.1]; AL538_10720 [AMF98143.1]; AL538_17120 [AMF99328.1]; AL538_10725 [AMF98144.1]; AL538_14075 [AMF98760.1]; AL538_03505 [AMF99372.2]; AL538_21900 [AMG00345.2]
GT4 (6): AL538_22080 [AMG00381.1]; AL538_17150 [AMF99334.1]; AL538_22095 [AMG00384.1]; AL538_17155 [AMF99335.1]; AL538_00005 [AMF99336.1]; AL538_17125 [AMF99329.1]
GT5 (1): AL538_14800 [AMF98891.1]
GT9 (2): AL538_10625 [AMF98124.1]; AL538_10570 [AMF98113.1]
GT19 (1): AL538_05410 (LpxB) [AMF97224.1]
GT25 (1): AL538_10630 [AMF98125.1]
GT28 (1): AL538_11640 (MurG) [AMF98319.1]
GT30 (1): AL538_10620 [AMF98123.1]
GT35 (1): AL538_18335 [AMF99686.1]
GT51 (3): AL538_07790 [AMF97633.1]; AL538_06390 [AMF97408.1]; AL538_18320 [AMF99683.1]
GT119 (3): AL538_11635 [AMF98318.1]; AL538_13065 [AMF98587.1]; AL538_19360 [AMF99880.1]
GT121 (1): AL538_17140 [AMF99332.1]
GTnc (1): AL538_17135 [AMF99331.1]
PL6 (1): AL538_15485 [AMF99018.1]
PL17 (2): AL538_15540 [AMF99029.1]; AL538_15535 [AMF99028.1]
PL29 (1): AL538_19650 [AMF99935.1]
PL38 (1): AL538_15495 [AMF99020.1]
CE9 (2): AL538_13665 (NagA) [AMF98680.1]; AL538_18935 [AMF99797.1]
CE11 (1): AL538_11665 (LpxC) [AMF98324.1]
AA10+CBM5 (2): AL538_18715 [AMG01389.1]; AL538_01495 [AMF96500.1]
CBM5 (1): AL538_27355 [AMG01369.1]
CBM5+CBM73 (1): AL538_17050 [AMF99316.1]
CBM5+CBM73+GH18 (1): AL538_05605 [AMF97261.1]
CBM5+GH18+CBM5 (1): AL538_23995 [AMG00741.1]
CBM34+GH13 (1): AL538_04015 [AMF96959.1]
CBM41+CBM48+GH13 (1): AL538_18495 [AMF99716.1]
CBM48+GH13 (2): AL538_20155 [AMG00031.1]; AL538_18325 [AMF99684.1]
CBM50 (2): AL538_06710 [AMF97460.1]; AL538_09450 [AMF97908.1]
CBM50+CBM50+CBM50 (1): AL538_08110 [AMF97695.1]
CBM69 (1): AL538_20170 [AMG00034.1]
CBM73+GH18 (1): AL538_25130 [AMG00948.1]

Together, these records describe Vibrio harveyi ATCC 43516.